MapMan bin: Nutrient uptake > metal homeostasis > copper > uptake transport > copper chaperone (CCH)
Species: Citrus clementina
Database: MapMan bin assignment (PLAZA 5.0)
Identifier: 25.4.3.2.2
Parent bin: Nutrient uptake > metal homeostasis > copper > uptake transport

Genes assigned to this bin (3):
- LOC18044252 (copper transport protein ATX1)
- LOC18042012 (copper transport protein ATX1)
- LOC18040575 (copper transport protein ATX1)
